Polyamine metabolism > putrescine biosynthesis > plastidial/nuclear pathway
Setaria viridis, MapMan bin assignment (PLAZA 5.0)

Identifier: 8.1.1
Parent bin: Polyamine metabolism > putrescine biosynthesis
Child terms with annotated genes: Polyamine metabolism > putrescine biosynthesis > plastidial/nuclear pathway > arginine decarboxylase (2); Polyamine metabolism > putrescine biosynthesis > plastidial/nuclear pathway > agmatine iminohydrolase (1); Polyamine metabolism > putrescine biosynthesis > plastidial/nuclear pathway > N-carbamoylputrescine amidohydrolase (2)

Polyamine metabolism > putrescine biosynthesis > plastidial/nuclear pathway > arginine decarboxylase (2):
- LOC117837853 (arginine decarboxylase 2)
- LOC117852608 (arginine decarboxylase 1)

Polyamine metabolism > putrescine biosynthesis > plastidial/nuclear pathway > agmatine iminohydrolase (1):
- LOC117863856 (agmatine deiminase)

Polyamine metabolism > putrescine biosynthesis > plastidial/nuclear pathway > N-carbamoylputrescine amidohydrolase (2):
- LOC117852825 (N-carbamoylputrescine amidase)
- Sevir.1G184732
